1-deoxy-D-xylulose 5-phosphate biosynthesis in Christiangramia echinicola

Class: Metabolic intermediate biosynthesis. Proteins placed by automatic annotation (unreviewed entries).

Sub-pathway: 1-deoxy-D-xylulose 5-phosphate from D-glyceraldehyde 3-phosphate and pyruvate
Step 1 of 1: 1-deoxy-D-xylulose-5-phosphate synthase (EC 2.2.1.7). Genes: dxs (SAMN04488552_1338, A0A1H1MKC5)
  D-glyceraldehyde 3-phosphate + pyruvate + H(+) = 1-deoxy-D-xylulose 5-phosphate + CO2 [RHEA:12605]
